Organism: Baekduia soli. Proteins placed by automatic annotation (unreviewed entries).

Member: phosphate acyltransferase (EC 2.3.1.274). Genes: plsX (FSW04_14530, A0A5B8U744)
  a fatty acyl-[ACP] + phosphate = an acyl phosphate + holo-[ACP] [RHEA:42292]
Other members. Genes: pgsA (FSW04_24685, A0A5B8UCS9)

Pathway: phospholipid metabolism (lipid metabolism) in Baekduia soli.
